Photosynthesis > photorespiration > serine hydroxymethyltransferase (SHM)
Oryza sativa Japonica Group, MapMan bin assignment (MapMan store resource 541)

Identifier: 1.3.5
Parent bin: Photosynthesis > photorespiration

Genes assigned to this bin (4):
LOC4324773, LOC4334048, LOC4338868, LOC4352058
